L-leucine biosynthesis in endosymbiont of Ridgeia piscesae

Class: Amino-acid biosynthesis. Proteins placed by automatic annotation (unreviewed entries).

Sub-pathway: L-leucine from 3-methyl-2-oxobutanoate
Step 1 of 4: 2-isopropylmalate synthase (EC 2.3.3.13). Genes: leuA (Ga0074115_1417, A0A0T5Z0D2)
  3-methyl-2-oxobutanoate + acetyl-CoA + H2O = (2S)-2-isopropylmalate + CoA + H(+) [RHEA:21524]
Step 2 of 4: 3-isopropylmalate dehydratase (EC 4.2.1.33). Genes: leuD (Ga0074115_10982, A0A0T5YVX9), leuC (Ga0074115_10983, A0A0T5Z648)
  (2R,3S)-3-isopropylmalate = (2S)-2-isopropylmalate [RHEA:32287]
Step 3 of 4: 3-isopropylmalate dehydrogenase (EC 1.1.1.85). Genes: leuB (Ga0074115_10981, A0A0T5YW03)
  (2R,3S)-3-isopropylmalate + NAD(+) = 4-methyl-2-oxopentanoate + CO2 + NADH [RHEA:32271]
Step 4 of 4: branched-chain-amino-acid transaminase (EC 2.6.1.42). Genes: ilvE (Ga0074115_12245, A0A0T5YYF2)
  L-isoleucine + 2-oxoglutarate = (S)-3-methyl-2-oxopentanoate + L-glutamate [RHEA:24801]
  L-valine + 2-oxoglutarate = 3-methyl-2-oxobutanoate + L-glutamate [RHEA:24813]
  L-leucine + 2-oxoglutarate = 4-methyl-2-oxopentanoate + L-glutamate [RHEA:18321]
